Lysine metabolism in Methylophaga thiooxydans DMS010
Subsystem of EMBL GEMs Methylophaga thiooxydans DMS010, a genome-scale metabolic model of Methylophaga thiooxydans DMS010. It holds 6 reactions and 5 genes.
The model file names no subsystems; reactions are grouped by the subsystem or pathway that their identifiers have in BiGG, VMH, KEGG or MetaCyc, so a group may be only a fragment of its pathway.

- L-Lysine + O2 => CO2 + H+ + H2O + 5-Aminopentanamide in the cytosol. Lysine oxygenase (EC 1.13.12.2), no gene assigned.
- H2O + 5-Aminopentanamide => 5-Aminopentanoate + Ammonia in the cytosol. APENTAMAH (EC 3.5.1.30), encoded by WP_008290673.1.
- 2-Oxoglutarate + 5-Aminopentanoate <=> L-Glutamate + 5-Oxopentanoate in the cytosol. 5-aminopentanoate:2-oxoglutarate aminotransferase (EC 2.6.1.48), no gene assigned.
- H2O + NAD+ + 5-Oxopentanoate => 2 H+ + NADH + Glutarate in the cytosol. Glutarate-semialdehyde:NAD+ oxidoreductase (EC 1.2.1.20), encoded by WP_007145321.1 or WP_008290978.1 or WP_008292209.1.
- ATP + CoA + Glutarate => ADP + Phosphate + Glutaryl-CoA in the cytosol. Glutaryl-CoA synthetase (EC 6.2.1.6), encoded by WP_043888020.1.
- FAD + H+ + Glutaryl-CoA => Crotonoyl-CoA + CO2 + FADH2 in the cytosol. Glutaryl-CoA dehydrogenase (citosol) (EC 1.3.99.7), no gene assigned.

Genes: WP_008290673.1, WP_043888020.1, WP_007145321.1, WP_008290978.1, WP_008292209.1